Organism: Luteimonas granuli. Proteins placed by automatic annotation (unreviewed entries).

Sub-pathway: glutathione from L-cysteine and L-glutamate
Step 2 of 2: glutathione synthase (EC 6.3.2.3). Genes: gshB (FPZ22_10250, A0A518N5Q7)
  gamma-L-glutamyl-L-cysteine + glycine + ATP = glutathione + ADP + phosphate + H(+) [RHEA:13557]

Pathway: glutathione biosynthesis (sulfur metabolism) in Luteimonas granuli.
